GDP-alpha-D-mannose biosynthesis in Sphingomonas panacisoli

Class: Nucleotide-sugar biosynthesis. Proteins placed by automatic annotation (unreviewed entries).

Other members. Genes: FPZ24_07255 (A0A5B8LHF6)
